Organism: Dehalogenimonas etheniformans GP, genome GCF_014672715.2 (Chloroflexota); 8 of 12 orthologous groups of one pathway present.

- AtpA, FoF1-type ATP synthase, alpha subunit (COG0056; EC 7.1.2.2): HX448_RS04530 (WP_102330424.1, 503 aa)
- AtpD, FoF1-type ATP synthase, beta subunit (COG0055; EC 7.1.2.2): HX448_RS04520 (WP_102330426.1, 463 aa)
- AtpG, FoF1-type ATP synthase, gamma subunit (COG0224; EC 7.1.2.2): HX448_RS04525 (WP_102330425.1, 285 aa)
- AtpH, FoF1-type ATP synthase, delta subunit (COG0712; EC 7.1.2.2): HX448_RS04535 (WP_102330423.1, 181 aa)
- AtpC, FoF1-type ATP synthase, epsilon subunit (COG0355; EC 7.1.2.2): HX448_RS04515 (WP_102330427.1, 147 aa)
- AtpB, FoF1-type ATP synthase, membrane subunit a (COG0356; EC 7.1.2.2): HX448_RS04550 (WP_102330420.1, 330 aa)
- AtpF, FoF1-type ATP synthase, membrane subunit b or b' (COG0711; EC 7.1.2.2): HX448_RS04540 (WP_102330422.1, 170 aa)
- AtpE, FoF1-type ATP synthase, membrane subunit c/Archaeal/vacuolar-type H+-ATPase, subunit K (COG0636; EC 7.1.2.2): HX448_RS04545 (WP_102330421.1, 76 aa)
Not found in this genome: AtpI (COG3312), AtpZ (COG5336), Atp1 (COG5756), AtpR (COG5757)

Pathway or system: FoF1-type ATP synthase.
